Guanine degradation in Devosia epidermidihirudinis

Class: Purine metabolism. Proteins placed by automatic annotation (unreviewed entries).

Sub-pathway: xanthine from guanine
Step 1 of 1: guanine deaminase (EC 3.5.4.3). Genes: WH87_13035 (A0A0F5Q928)
  guanine + H2O + H(+) = xanthine + NH4(+) [RHEA:14665]
